A KEGG organism pathway
Organism: Rhodothermaceae bacterium RA (Prokaryotes > Bacteria > Rhodothermota > unclassified Rhodothermaceae)
Projected from a reference pathway through KEGG orthologs, so not all of it need apply to this organism.

## Genes
* AWN76_000550: preprotein translocase subunit SecY [K03076]
* AWN76_005960: preprotein translocase subunit SecE [K03073]
* AWN76_006835: protein translocase subunit SecF [K03074]
* AWN76_006840: protein translocase subunit SecD [K12257]
* AWN76_011985: preprotein translocase subunit YajC [K03210]
* AWN76_012765: hypothetical protein [K03217]
* AWN76_008580: preprotein translocase subunit SecA [K03070; EC 7.4.2.8]
* AWN76_000105: signal recognition particle protein [K03106; EC 3.6.5.4]
* ffs (AWN76_011980): signal recognition particle sRNA small type [K01983]
* AWN76_016275: signal recognition particle-docking protein FtsY [K03110]
* AWN76_009525: hypothetical protein [K03116]
* AWN76_014800: twin arginine-targeting protein translocase TatC [K03118]
* AWN76_000005: S26 family signal peptidase [K03100; EC 3.4.21.89]
* AWN76_018555: S26 family signal peptidase [K03100; EC 3.4.21.89]
* AWN76_018525: peptidase A8 [K03101; EC 3.4.23.36]

This pathway is Protein export - Rhodothermaceae bacterium RA.
KEGG pathway rbar03060
Class: Genetic Information Processing > Folding, sorting and degradation
